Phytohormone action > abscisic acid > perception and signalling > receptor activities > cytoplasm-localized receptor complex > receptor component PYL/RCAR
Pisum sativum, MapMan bin assignment (PLAZA 5.0)

Identifier: 11.1.2.1.1.1
Parent bin: Phytohormone action > abscisic acid > perception and signalling > receptor activities > cytoplasm-localized receptor complex

Genes assigned to this bin (9):
Psat0s1293g0040 Psat0s2378g0040 Psat2g030680 Psat2g136160 Psat4g160560 Psat5g079360 Psat5g144920 Psat6g020920 Psat6g038000
